Hydrolases: acting on peptide bonds (peptidases) (EC 3.4) in the metabolic network rhea_BIFLO of Bifidobacterium longum (strain NCC 2705)

- membrane dipeptidase: 2 an L-alpha-amino acid <=> an L-aminoacyl-L-amino acid + H2O [generic compartment 1]. Genes: BL0479. EC 3.4.13.19
